A KEGG organism pathway
Organism: Francisella salimarina (Prokaryotes > Bacteria > other Gammaproteobacteria > Francisella)
The steps and any description are KEGG's general ones. This genome's genes are matched to them by orthology.

Reactions:
  3-Hydroxyanthranilate => Cinnavalininate. 2 3-Hydroxyanthranilate + 4 Oxygen <=> Cinnavalininate + 2 Superoxide + 2 Hydrogen peroxide + 2 H+ (R02670, EC 1.11.1.21, 1.11.1.6). Catalysed by catalase: KQR59_05340; catalase-peroxidase: katG (KQR59_03110).
  Indolepyruvate => Indole-3-acetaldehyde. Indolepyruvate <=> Indole-3-acetaldehyde + CO2 (R01974, EC 4.1.1.74). Catalysed by indolepyruvate decarboxylase: KQR59_00530.
  2-Oxoadipate => Glutaryl-CoA. 2-Oxoadipate + CoA + NAD+ <=> Glutaryl-CoA + CO2 + NADH + H+ (R01933, EC 1.2.1.-). Catalysed by dihydrolipoyl dehydrogenase: lpdA (KQR59_07745); 2-oxoglutarate dehydrogenase E2 component (dihydrolipoamide succinyltransferase): odhB (KQR59_08580).

This pathway is Tryptophan metabolism - Francisella salimarina.
KEGG pathway fsr00380
Class: Metabolism > Amino acid metabolism
